Organism: Mesorhizobium delmotii. Proteins placed by automatic annotation (unreviewed entries).

Other members. Genes: nasD (BQ8482_110575, A0A2P9ABY9)

Pathway: nitrate reduction (assimilation) (nitrogen metabolism) in Mesorhizobium delmotii.
